Valine, leucine and isoleucine degradation in Lachancea kluyveri
Subsystem of iPN730 (YeastsModels), a genome-scale metabolic model of Lachancea kluyveri. It holds 3 reactions and 1 gene.
The model file names no subsystems; reactions are grouped by the subsystem or pathway that their identifiers have in BiGG, VMH, KEGG or MetaCyc, so a group may be only a fragment of its pathway.

reaction | equation | compartment | EC | gene rule | PMID
leucine transaminase mitochondrial | 2_Oxoglutarate + L_Leucine <=> 4MOP + L_Glutamate | mitochondria | 2.6.1.42, 2.6.1.6, 2.6.1.67 | PCCGCIGL_01505 | -
isoleucine transaminase mitochondrial | 2_Oxoglutarate + L_Isoleucine <=> 3MOP + L_Glutamate | mitochondria | 2.6.1.42 | PCCGCIGL_01505 | -
valine transaminase mitochondiral | 2_Oxoglutarate + L_Valine => 3 Methyl 2 oxobutanoate + L_Glutamate | mitochondria | 2.6.1.42, 2.6.1.6 | PCCGCIGL_01505 | -